# Tryptophan metabolism - Aquirufa nivalisilvae
KEGG pathway psez00380
Organism: Aquirufa nivalisilvae (Prokaryotes > Bacteria > Bacteroidota > Aquirufa)
Projected from a reference pathway through KEGG orthologs, so not all of it need apply to this organism.
Class: Metabolism > Amino acid metabolism

Reactions:
* Indole-3-acetaldehyde => Indole-3-acetate. Indole-3-acetaldehyde + NAD+ + H2O <=> Indole-3-acetate + NADH + H+ (R02678, EC 1.2.1.3). Catalysed by aldehyde dehydrogenase (NAD+): HME7025_01485.
* 3-Hydroxykynurenamine => 4,8-Dihydroxyquinoline. 3-Hydroxykynurenamine + Oxygen <=> 4,8-Dihydroxyquinoline + Ammonia + Hydrogen peroxide (R04907, EC 1.4.3.4). Catalysed by monoamine oxidase: aofH (HME7025_00382).
* 2-Oxoadipate => Glutaryl-CoA. 2-Oxoadipate + CoA + NAD+ <=> Glutaryl-CoA + CO2 + NADH + H+ (R01933, EC 1.2.1.-). Catalysed by dihydrolipoyl dehydrogenase: sthA (HME7025_01833), pdhD (HME7025_02203); 2-oxoglutarate dehydrogenase E2 component (dihydrolipoamide succinyltransferase): dlsT (HME7025_01518), HME7025_01834.
* 5-Hydroxykynurenamine => 4,6-Dihydroxyquinoline. 5-Hydroxykynurenamine + H2O + Oxygen <=> 4,6-Dihydroxyquinoline + Ammonia + Hydrogen peroxide + H2O (R04908, EC 1.4.3.4). Catalysed by monoamine oxidase: aofH.
* Serotonin => 5-Hydroxyindoleacetaldehyde. Serotonin + H2O + Oxygen <=> 5-Hydroxyindoleacetaldehyde + Ammonia + Hydrogen peroxide (R02908, EC 1.4.3.4). Catalysed by monoamine oxidase: aofH.
* 5-Hydroxyindoleacetaldehyde => 5-Hydroxyindoleacetate. 5-Hydroxyindoleacetaldehyde + NAD+ + H2O <=> 5-Hydroxyindoleacetate + H+ + NADH (R04903, EC 1.2.1.3). Catalysed by aldehyde dehydrogenase (NAD+): HME7025_01485.
* Tryptamine => Indole-3-acetaldehyde. Tryptamine + H2O + Oxygen <=> Indole-3-acetaldehyde + Ammonia + Hydrogen peroxide (R02173, EC 1.4.3.4). Catalysed by monoamine oxidase: aofH.
